MapMan bin: Amino acid metabolism > biosynthesis > aspartate family > aspartate-derived amino acids > bifunctional homoserine dehydrogenase and aspartate kinase
Species: Citrus clementina
Database: MapMan bin assignment (PLAZA 5.0)
Identifier: 4.1.2.2.4
Parent bin: Amino acid metabolism > biosynthesis > aspartate family > aspartate-derived amino acids

Genes assigned to this bin (2):
- LOC18045947 (bifunctional aspartokinase/homoserine dehydrogenase 1, chloroplastic)
- Ciclev10023926m.g
